Polyunsaturated fatty acid biosynthesis in Sylvia atricapilla

Class: Lipid metabolism. Proteins placed by automatic annotation (unreviewed entries).

Other members. Genes: Fads1_1 (SYLATR_R05372, A0A7K7EDZ6)
